Sulfur relay system - Thiomicrolovo zhangzhouensis
KEGG pathway tzh04122
Organism: Thiomicrolovo zhangzhouensis (Prokaryotes > Bacteria > Campylobacterota > Thiomicrolovo)
Projected from a reference pathway through KEGG orthologs, so not all of it need apply to this organism.
Only part of this genome's gene assignments is listed here.
Class: Genetic Information Processing > Folding, sorting and degradation

[Genes]
WCX18_00535: rhodanese-like domain-containing protein [K01011; EC 2.8.1.1, 2.8.1.2]
thiS (WCX18_03705): sulfur carrier protein [K03154]
moaC (WCX18_12475): cyclic pyranopterin monophosphate synthase [K03637; EC 4.6.1.17]
moaA (WCX18_01890): GTP 3',8-cyclase [K03639; EC 4.1.99.22]
moaA (WCX18_11040): GTP 3',8-cyclase [K03639; EC 4.1.99.22]
mog (WCX18_06020): molybdopterin adenylyltransferase [K03831; EC 2.7.7.75]
